# Valine, leucine and isoleucine degradation - Kerstersia gyiorum
KEGG pathway kgy00280
Organism: Kerstersia gyiorum (Prokaryotes > Bacteria > Betaproteobacteria > Kerstersia)
The steps and any description are KEGG's general ones. This genome's genes are matched to them by orthology.
Class: Metabolism > Amino acid metabolism

[Reactions]
* L-Leucine <=> 4-Methyl-2-oxopentanoate. L-Leucine + 2-Oxoglutarate <=> 4-Methyl-2-oxopentanoate + L-Glutamate (R01090, EC 2.6.1.42). Catalysed by branched-chain amino acid aminotransferase: EHF36_13100.
* Enzyme N6-(dihydrolipoyl)lysine => Enzyme N6-(lipoyl)lysine. Enzyme N6-(dihydrolipoyl)lysine + NAD+ <=> Enzyme N6-(lipoyl)lysine + NADH + H+ (R07618, EC 1.8.1.4). Catalysed by dihydrolipoyl dehydrogenase: lpdA (EHF36_08795), EHF36_08860, lpdA (EHF36_11540).
* (S)-3-Hydroxy-3-methylglutaryl-CoA => Acetoacetate. (S)-3-Hydroxy-3-methylglutaryl-CoA <=> Acetyl-CoA + Acetoacetate (R01360, EC 4.1.3.4). Catalysed by hydroxymethylglutaryl-CoA lyase: EHF36_05555.
* Propanoyl-CoA => (S)-Methylmalonyl-CoA. ATP + Propanoyl-CoA + HCO3- <=> ADP + Orthophosphate + (S)-Methylmalonyl-CoA (R01859, EC 6.4.1.3). Catalysed by acetyl-CoA/propionyl-CoA/long-chain acyl-CoA carboxylase, biotin carboxylase, biotin carboxyl carrier protein: EHF36_05175.
* 2-Methylbut-2-enoyl-CoA => (2S,3S)-3-Hydroxy-2-methylbutanoyl-CoA. (2S,3S)-3-Hydroxy-2-methylbutanoyl-CoA <=> 2-Methylbut-2-enoyl-CoA + H2O (R04204, EC 4.2.1.17). Catalysed by 3-hydroxyacyl-CoA dehydrogenase / enoyl-CoA hydratase / 3-hydroxybutyryl-CoA epimerase: EHF36_02285.
* (2S,3S)-3-Hydroxy-2-methylbutanoyl-CoA <=> 2-Methylacetoacetyl-CoA. (2S,3S)-3-Hydroxy-2-methylbutanoyl-CoA + NAD+ <=> 2-Methylacetoacetyl-CoA + NADH + H+ (R04203, EC 1.1.1.35). Catalysed by 3-hydroxyacyl-CoA dehydrogenase: EHF36_10590; 3-hydroxyacyl-CoA dehydrogenase / enoyl-CoA hydratase / 3-hydroxybutyryl-CoA epimerase: EHF36_02285.
* 2-Methylacetoacetyl-CoA => Propanoyl-CoA + Acetyl-CoA. Propanoyl-CoA + Acetyl-CoA <=> CoA + 2-Methylacetoacetyl-CoA (R00927, EC 2.3.1.16). Catalysed by acetyl-CoA acyltransferase: EHF36_02300, EHF36_12110, EHF36_07015.
* Acetyl-CoA <=> Acetoacetyl-CoA. 2 Acetyl-CoA <=> CoA + Acetoacetyl-CoA (R00238, EC 2.3.1.16, 2.3.1.9). Catalysed by acetyl-CoA C-acetyltransferase: EHF36_09940, EHF36_02280, EHF36_07865, EHF36_03770; acetyl-CoA acyltransferase: EHF36_02300, EHF36_12110, EHF36_07015.
* 2-Methylprop-2-enoyl-CoA => (S)-3-Hydroxyisobutyryl-CoA. 2-Methylprop-2-enoyl-CoA + H2O <=> (S)-3-Hydroxyisobutyryl-CoA (R04224, EC 4.2.1.17). Catalysed by 3-hydroxyacyl-CoA dehydrogenase / enoyl-CoA hydratase / 3-hydroxybutyryl-CoA epimerase: EHF36_02285.
* (S)-3-Hydroxyisobutyrate <=> (S)-Methylmalonate semialdehyde. (S)-3-Hydroxyisobutyrate + NAD+ <=> (S)-Methylmalonate semialdehyde + NADH + H+ (R05066, EC 1.1.1.31). Catalysed by 3-hydroxyisobutyrate dehydrogenase: mmsB (EHF36_10810).
* 3-Methylcrotonyl-CoA <=> 3-Hydroxyisovaleryl-CoA. 3-Hydroxyisovaleryl-CoA <=> 3-Methylcrotonyl-CoA + H2O (R04137, EC 4.2.1.17). Catalysed by 3-hydroxyacyl-CoA dehydrogenase / enoyl-CoA hydratase / 3-hydroxybutyryl-CoA epimerase: EHF36_02285.
* Acetoacetate <=> Acetoacetyl-CoA. Succinyl-CoA + Acetoacetate <=> Succinate + Acetoacetyl-CoA (R00410, EC 2.8.3.5). Catalysed by 3-oxoacid CoA-transferase subunit A: EHF36_13450; 3-oxoacid CoA-transferase subunit B: EHF36_13445.
* L-Valine <=> 3-Methyl-2-oxobutanoic acid. L-Valine + 2-Oxoglutarate <=> 3-Methyl-2-oxobutanoic acid + L-Glutamate (R01214, EC 2.6.1.42). Catalysed by branched-chain amino acid aminotransferase: EHF36_13100.
* 2-Methyl-3-oxopropanoate => Propanoyl-CoA. 2-Methyl-3-oxopropanoate + CoA + NAD+ <=> Propanoyl-CoA + CO2 + NADH + H+ (R00922, EC 1.2.1.27). Catalysed by malonate-semialdehyde dehydrogenase (acetylating) / methylmalonate-semialdehyde dehydrogenase: EHF36_14785, EHF36_10815.
* L-Isoleucine <=> (S)-3-Methyl-2-oxopentanoic acid. L-Isoleucine + 2-Oxoglutarate <=> (S)-3-Methyl-2-oxopentanoic acid + L-Glutamate (R02199, EC 2.6.1.42). Catalysed by branched-chain amino acid aminotransferase: EHF36_13100.
* L-3-Aminoisobutanoate <=> (S)-Methylmalonate semialdehyde. L-Alanine + (S)-Methylmalonate semialdehyde <=> Pyruvate + L-3-Aminoisobutanoate (R04187, EC 2.6.1.18). Catalysed by beta-alanine--pyruvate transaminase: EHF36_14790.
